One subsystem of AGORA2 Campylobacter ureolyticus CIT007, a genome-scale metabolic model of Campylobacter ureolyticus CIT007, version 2.01: 12 reactions and 8 genes.

reaction | equation | compartment | EC | gene rule | PMID
Methyltransferase | 5 Methyltetrahydropteroyltri L glutamate + S-Adenosyl-L-homocysteine + H+ ⇌ S-Adenosyl-L-methionine + Tetrahydropteroyltri L glutamate | cytosol | 2.1.1.- | Campylobacter_ureolyticus_CIT007__.RAST.CDS.1436 | -
homoserine O-trans-acetylase | Acetyl-CoA + L-homoserine ⇌ O-Acetyl-L-homoserine + CoA | cytosol | 2.3.1.31 | Campylobacter_ureolyticus_CIT007__.RAST.CDS.1449 | -
O-acetylhomoserine (thiol)-lyase | O-Acetyl-L-homoserine + Hydrogen sulfide → Acetate + H+ + L-homocysteine | cytosol | 2.5.1.49 | Campylobacter_ureolyticus_CIT007__.RAST.CDS.1206 | -
O-Acetyl-L-homoserine acetate-lyase | O-Acetyl-L-homoserine + Reduced thioredoxin + thiosulfate(2-) ⇌ Acetate + H+ + L-homocysteine + Sulfite + Oxidized thioredoxin | cytosol | 2.5.1.49 | Campylobacter_ureolyticus_CIT007__.RAST.CDS.1206 | -
cysteine synthase (Thiosulfate) | O-Acetyl-L-serine + Reduced thioredoxin + thiosulfate(2-) ⇌ Acetate + L-cysteine + H+ + Sulfite + Oxidized thioredoxin | cytosol | 2.5.1.47 | Campylobacter_ureolyticus_CIT007__.RAST.CDS.1208 | -
L-methionine-S-oxide reductase, reversible | L-Methionine Sulfoxide + Reduced thioredoxin ⇌ H2O + L-methionine + Oxidized thioredoxin | cytosol | 1.8.4.13, 1.8.4.14 | Campylobacter_ureolyticus_CIT007__.RAST.CDS.679 | -
Methionine Adenosyltransferase | ATP + H2O + L-methionine → S-Adenosyl-L-methionine + phosphate + Diphosphate | cytosol | 2.5.1.6 | Campylobacter_ureolyticus_CIT007__.RAST.CDS.1268 | -
5 methyltetrahydropteroyltriglutamate homocysteine S methyltransferase | 5 Methyltetrahydropteroyltri L glutamate + L-homocysteine → L-methionine + Tetrahydropteroyltri L glutamate | cytosol | 2.1.1.14 | Campylobacter_ureolyticus_CIT007__.RAST.CDS.1436 | -
S-ribosylhomocysteine cleavage enzyme | S-Ribosyl-L-homocysteine → 4,5-dihydroxy-2,3-pentanedione + L-homocysteine | cytosol | 4.4.1.21 | Campylobacter_ureolyticus_CIT007__.RAST.CDS.1058 | -
Serine acetyltransferase (EC 2.3.1.30) | Acetyl-CoA + L-serine → O-Acetyl-L-serine + CoA | cytosol | 2.3.1.30 | Campylobacter_ureolyticus_CIT007__.RAST.CDS.569 | -
cysteine synthase | O-Acetyl-L-serine + Hydrogen sulfide → Acetate + L-cysteine + H+ | cytosol | 2.5.1.47 | Campylobacter_ureolyticus_CIT007__.RAST.CDS.1208 | -
O-succinylhomoserine lyase (H2S), irreversible | Hydrogen sulfide + O-Succinyl-L-homoserine → H+ + L-homocysteine + Succinate | cytosol | 4.2.99.9 | Campylobacter_ureolyticus_CIT007__.RAST.CDS.1206 | -

Genes: Campylobacter_ureolyticus_CIT007__.RAST.CDS.1436, Campylobacter_ureolyticus_CIT007__.RAST.CDS.1206, Campylobacter_ureolyticus_CIT007__.RAST.CDS.1208, Campylobacter_ureolyticus_CIT007__.RAST.CDS.1449, Campylobacter_ureolyticus_CIT007__.RAST.CDS.1268, Campylobacter_ureolyticus_CIT007__.RAST.CDS.679, Campylobacter_ureolyticus_CIT007__.RAST.CDS.1058, Campylobacter_ureolyticus_CIT007__.RAST.CDS.569

Subsystem: Methionine and cysteine metabolism